A KEGG organism pathway
Organism: Sinomonas cyclohexanicum (Prokaryotes > Bacteria > Actinomycetota > Sinomonas)
Projected from a reference pathway through KEGG orthologs, so not all of it need apply to this organism.

[Reaction sequence 1]
1. Pyruvate => (S)-2-Acetolactate. (S)-2-Acetolactate + CO2 <=> 2 Pyruvate (R00226, EC 2.2.1.6). Catalysed by acetolactate synthase I/II/III large subunit: SCMU_07250, SCMU_09760, SCMU_24260; acetolactate synthase I/III small subunit: ilvH (SCMU_24240).
2. (S)-2-Acetolactate <=> 3-Hydroxy-3-methyl-2-oxobutanoic acid (R05071, EC 1.1.1.86). Catalysed by ketol-acid reductoisomerase: ilvC (SCMU_24230).
3. 3-Hydroxy-3-methyl-2-oxobutanoic acid <=> (R)-2,3-Dihydroxy-3-methylbutanoate. (R)-2,3-Dihydroxy-3-methylbutanoate + NADP+ <=> 3-Hydroxy-3-methyl-2-oxobutanoic acid + NADPH + H+ (R04440, EC 1.1.1.86). Catalysed by ketol-acid reductoisomerase: ilvC.
Alternative to steps 2-3: (S)-2-Acetolactate => (R)-2,3-Dihydroxy-3-methylbutanoate. (R)-2,3-Dihydroxy-3-methylbutanoate + NADP+ <=> (S)-2-Acetolactate + NADPH + H+ (R04439, EC 1.1.1.86). Catalysed by ketol-acid reductoisomerase: ilvC.
4. (R)-2,3-Dihydroxy-3-methylbutanoate => 3-Methyl-2-oxobutanoic acid. (R)-2,3-Dihydroxy-3-methylbutanoate <=> 3-Methyl-2-oxobutanoic acid + H2O (R04441, EC 4.2.1.9). Catalysed by dihydroxy-acid dehydratase: ilvD_1 (SCMU_24270), ilvD_2 (SCMU_39580).
5. 3-Methyl-2-oxobutanoic acid => L-Valine. L-Valine + 2-Oxoglutarate <=> 3-Methyl-2-oxobutanoic acid + L-Glutamate (R01214, EC 2.6.1.42). Catalysed by branched-chain amino acid aminotransferase: ilvE (SCMU_24180).
6. New starting compound: 2-Oxobutanoate => (S)-2-Aceto-2-hydroxybutanoate. Pyruvate + 2-Oxobutanoate <=> (S)-2-Aceto-2-hydroxybutanoate + CO2 (R08648, EC 2.2.1.6). Catalysed by acetolactate synthase I/II/III large subunit: SCMU_07250, SCMU_09760, SCMU_24260; acetolactate synthase I/III small subunit: ilvH.
7. (S)-2-Aceto-2-hydroxybutanoate <=> (R)-3-Hydroxy-3-methyl-2-oxopentanoate (R05069, EC 1.1.1.86). Catalysed by ketol-acid reductoisomerase: ilvC.
8. (R)-3-Hydroxy-3-methyl-2-oxopentanoate <=> (R)-2,3-Dihydroxy-3-methylpentanoate. (R)-2,3-Dihydroxy-3-methylpentanoate + NADP+ <=> (R)-3-Hydroxy-3-methyl-2-oxopentanoate + NADPH + H+ (R05068, EC 1.1.1.86). Catalysed by ketol-acid reductoisomerase: ilvC.
9. (R)-2,3-Dihydroxy-3-methylpentanoate => (S)-3-Methyl-2-oxopentanoic acid. (R)-2,3-Dihydroxy-3-methylpentanoate <=> (S)-3-Methyl-2-oxopentanoic acid + H2O (R05070, EC 4.2.1.9). Catalysed by dihydroxy-acid dehydratase: ilvD_1, ilvD_2.
10. (S)-3-Methyl-2-oxopentanoic acid => L-Isoleucine. L-Isoleucine + 2-Oxoglutarate <=> (S)-3-Methyl-2-oxopentanoic acid + L-Glutamate (R02199, EC 2.6.1.42). Catalysed by branched-chain amino acid aminotransferase: ilvE.

[Reaction sequence 2]
1. 3-Methyl-2-oxobutanoic acid + Acetyl-CoA => alpha-Isopropylmalate. alpha-Isopropylmalate + CoA <=> Acetyl-CoA + 3-Methyl-2-oxobutanoic acid + H2O (R01213, EC 2.3.3.13). Catalysed by 2-isopropylmalate synthase: leuA (SCMU_21360).
2. alpha-Isopropylmalate <=> (2R,3S)-3-Isopropylmalate. alpha-Isopropylmalate <=> 2-Isopropylmaleate + H2O (R03968, EC 4.2.1.33). Catalysed by 3-isopropylmalate/(R)-2-methylmalate dehydratase large subunit: leuC (SCMU_24100); 3-isopropylmalate/(R)-2-methylmalate dehydratase small subunit: leuD (SCMU_24090). Then: (2R,3S)-3-Isopropylmalate <=> 2-Isopropylmaleate + H2O (R04001, EC 4.2.1.33). Catalysed by 3-isopropylmalate/(R)-2-methylmalate dehydratase large subunit: leuC; 3-isopropylmalate/(R)-2-methylmalate dehydratase small subunit: leuD.
3. (2R,3S)-3-Isopropylmalate => 4-Methyl-2-oxopentanoate. (2R,3S)-3-Isopropylmalate + NAD+ <=> (2S)-2-Isopropyl-3-oxosuccinate + NADH + H+ (R04426, EC 1.1.1.85). Catalysed by 3-isopropylmalate dehydrogenase: leuB (SCMU_24190). Then: 4-Methyl-2-oxopentanoate + CO2 <=> (2S)-2-Isopropyl-3-oxosuccinate (R01652). Non-enzymatic.

[Reaction sequence 3 (genes listed for only part of it)]
1. Pyruvate => (R)-2-Methylmalate. Reaction R07399. No gene is listed for this step.
2. (R)-2-Methylmalate => 2-Methylmaleate. (R)-2-Methylmalate <=> 2-Methylmaleate + H2O (R03896, EC 4.2.1.35). Catalysed by 3-isopropylmalate/(R)-2-methylmalate dehydratase large subunit: leuC; 3-isopropylmalate/(R)-2-methylmalate dehydratase small subunit: leuD.
3. 2-Methylmaleate => D-erythro-3-Methylmalate. 2-Methylmaleate + H2O <=> D-erythro-3-Methylmalate (R03898, EC 4.2.1.35). Catalysed by 3-isopropylmalate/(R)-2-methylmalate dehydratase large subunit: leuC; 3-isopropylmalate/(R)-2-methylmalate dehydratase small subunit: leuD.
4. D-erythro-3-Methylmalate => 2-Oxobutanoate. 2-Oxobutanoate + CO2 + NADH + H+ <=> D-erythro-3-Methylmalate + NAD+ (R00994, EC 1.1.1.85). Catalysed by 3-isopropylmalate dehydrogenase: leuB.

[Further reactions]
L-Threonine => 2-Oxobutanoate. L-Threonine <=> 2-Oxobutanoate + Ammonia (R00996, EC 4.3.1.19). Catalysed by threonine dehydratase: SCMU_12370.
3-Methyl-2-oxobutanoic acid <=> L-Valine. L-Valine + Pyruvate <=> 3-Methyl-2-oxobutanoic acid + L-Alanine (R01215, EC 2.6.1.66). Catalysed by alanine-synthesizing transaminase: SCMU_27970.
L-Leucine <=> 4-Methyl-2-oxopentanoate. L-Leucine + 2-Oxoglutarate <=> 4-Methyl-2-oxopentanoate + L-Glutamate (R01090, EC 2.6.1.42). Catalysed by branched-chain amino acid aminotransferase: ilvE.

This pathway is Valine, leucine and isoleucine biosynthesis - Sinomonas cyclohexanicum.
KEGG pathway ccyc00290
Class: Metabolism > Amino acid metabolism

[Modules complete in this genome]
Valine/isoleucine biosynthesis, pyruvate => valine / 2-oxobutanoate => isoleucine (M00019)
Isoleucine biosynthesis, threonine => 2-oxobutanoate => isoleucine (M00570)
Leucine biosynthesis, 2-oxoisovalerate => 2-oxoisocaproate (M00432)
